One subsystem of EMBL GEMs Actinopolyspora righensis DSM 45501, a genome-scale metabolic model of Actinopolyspora righensis DSM 45501: 5 reactions and 4 genes.
The model file names no subsystems; reactions are grouped by the subsystem or pathway that their identifiers have in BiGG, VMH, KEGG or MetaCyc, so a group may be only a fragment of its pathway.

1. Allantoinase, EC 3.5.2.5
   Allantoin + H2O -> Allantoate + H+  (cytosol)
   Genes: WP_092979461.1

2. GLYCL 2, EC 2.1.2.10
   CO2 + 5,10-Methylenetetrahydrofolate + NADH + Ammonium -> Glycine + NAD+ + 5,6,7,8-Tetrahydrofolate  (cytosol)
   Genes: WP_092977511.1

3. Carboxylic acid dissociation
   CO2 + H2O <-> Carbonic acid  (cytosol)
   Genes: WP_092981450.1

4. Nitrite Reductase (Ubiquinole-8, periplasm)
   3 Ubiquinol-8 [cytosol] + 2 H+ [periplasm] + Nitrite [periplasm] -> 3 Ubiquinone-8 [cytosol] + 2 H2O [periplasm] + Ammonium [periplasm]

5. Ureidoglycolate hydrolase, EC 3.5.3.19
   2 H+ + H2O + (-)-Ureidoglycolate -> CO2 + Glyoxylate + 2 Ammonium  (cytosol)
   Genes: WP_092977717.1

Subsystem: Nitrogen metabolism